Chromatin organisation > nucleosome remodeling > other chromatin remodeling activities > SMARCAL1-like group
Petunia axillaris, MapMan bin assignment (PLAZA 5.0)

Identifier: 12.4.8.4
Parent bin: Chromatin organisation > nucleosome remodeling > other chromatin remodeling activities
Child terms with annotated genes: Chromatin organisation > nucleosome remodeling > other chromatin remodeling activities > SMARCAL1-like group > chromatin remodeling factor (SMARCAL1) (2)

Chromatin organisation > nucleosome remodeling > other chromatin remodeling activities > SMARCAL1-like group > chromatin remodeling factor (SMARCAL1) (2):
Peaxi162Scf00323g00935, Peaxi162Scf00201g00024
